Organism: Zea mays Ki11
Source: MaizeGDB_E2P2_Ki11 E2P2 pathway table (computationally predicted pathway/genome database)

Reactions in order:
1. D-arabinofuranose 5-phosphate + H2O + phosphoenolpyruvate => 3-deoxy-D-manno-octulosonate 8-phosphate + phosphate (EC 2.5.1.55)
   enzyme: 3-deoxy-8-phosphooctulonate synthase, encoded by Zm00030ab138370
2. 3-deoxy-D-manno-octulosonate 8-phosphate + H2O => 3-deoxy-α-D-manno-2-octulosonate + phosphate (EC 3.1.3.45)
   no enzyme is linked to this step in the database
3. 3-deoxy-α-D-manno-2-octulosonate + CTP => CMP-3-deoxy-β-D-manno-octulosonate + diphosphate (EC 2.7.7.38)
   enzyme: 3-deoxy-manno-octulosonate cytidylyltransferase, encoded by Zm00030ab345790

Genes (2): Zm00030ab138370, Zm00030ab345790

The pathway described above is: CMP-KDO biosynthesis II (from D-arabinose 5-phosphate)

Identifier: PWY-5111
Synonyms: CMP-3-deoxy-D-manno-octulosonate biosynthesis
Pathway class: CMP-sugar Biosynthesis; CMP-3-deoxy-D-manno-octulosonate Biosynthesis
Linked pathways: CMP-3-deoxy-β-D-manno-octulosonate -> Kdo transfer to lipid IVA I
Evidence in the reference record: experimental
References: PMID 12754267, 12970500, 15070398, 11050325

Summary (from the reference record of this pathway):
General Information: The acid sugar 3-deoxy-α-D-manno-2-octulosonate (KDO), in addition to being an important component of the lipopolysaccharides of Gram-negative bacteria, is also a component of the rhamnogalacturonan II (RGII) pectin fraction of the primary cell walls of most higher plants, including dicots, monocots and gymnosperms [PMID 7958328, 9779594]. To date, the specific contribution of KDO to RGII function, as well as the pathway leading to the synthesis, activation and incorporation of KDO into this polysaccharide remain largely unknown. In order to be incorporated into cell wall polymers, KDO requires to be activated; free KDO cannot be directly incorporated. This activation occurs through the unusual coupling of KDO to the monophosphonucleotide CMP, rather than to the more common diphosphonucleotides [PMID 11050325]. Enzymatic steps: The first two steps of this pathway deal with the formation of KDO from aldehydo-D-arabinose 5-phosphate. The first reaction is catalyzed by a family of genes called KDOPS (3-deoxy-D-manno-octulosonate-8-phosphate synthase). The bacterial KDOPSs are grouped in two classes: Class I and Class II. It has been proposed that the plant KDOPSs belong to a third class (stable against thermal denaturation, dimeric and non-metallo-enzymes) [PMID 15070398]. No plant enzymes have yet been shown to catalyze reaction EC 3.1.3.45 [PMID 15070398]. The last step of the pathway corresponds to the activation step of KDO. This step is catalyzed by a 3-deoxy-manno-octulosonate cytidylyltransferase called CMP-3-deoxy-D-manno-2-octulosonate synthetase (CKS). To date the only characterized representative of plant CKSs is the maize ZmCKS [PMID 10829033]. Note on this pathway variant: This pathway is almost identical to its variant CMP-3-deoxy-D-manno-octulosonate biosynthesis. The difference lies in the first step. Indeed, in plants (represented in this pathway), the origin of aldehydo-D-arabinose 5-phosphate is unknown and it was therefore judged inappropriate to include the isomerisation step of D-ribulose 5-phosphate into aldehydo-D-arabinose 5-phosphate in this pathways. This conversion, however, has not been disproved; but remains to be ascertained in plants.
